L-lysine degradation via saccharopine pathway in Neotoma lepida

Class: Amino-acid degradation. Proteins placed by automatic annotation (unreviewed entries).

Sub-pathway: glutaryl-CoA from L-lysine
Step 6 of 6: dihydrolipoyllysine-residue succinyltransferase (EC 2.3.1.61). Genes: A6R68_16068 (A0A1A6HGV3)
  N(6)-[(R)-dihydrolipoyl]-L-lysyl-[protein] + succinyl-CoA = N(6)-[(R)-S(8)-succinyldihydrolipoyl]-L-lysyl-[protein] + CoA [RHEA:15213]
